Pathway: Protein processing in endoplasmic reticulum - Crassaminicella profunda
KEGG pathway cprf04141
Organism: Crassaminicella profunda (Prokaryotes > Bacteria > Clostridia > Crassaminicella)
Projected from a reference pathway through KEGG orthologs, so not all of it need apply to this organism.
Class: Genetic Information Processing > Folding, sorting and degradation

The endoplasmic reticulum (ER) is a subcellular organelle where proteins are folded with the help of lumenal chaperones. Newly synthesized peptides enter the ER via the sec61 pore and are glycosylated. Correctly folded proteins are packaged into transport vesicles that shuttle them to the Golgi complex. Misfolded proteins are retained within the ER lumen in complex with molecular chaperones. Proteins that are terminally misfolded bind to BiP and are directed toward degradation through the proteasome in a process called ER-associated degradation (ERAD). Accumulation of misfolded proteins in the ER causes ER stress and activates a signaling pathway called the unfolded protein response (UPR). In certain severe situations, however, the protective mechanisms activated by the UPR are not sufficient to restore normal ER function and cells die by apoptosis.

Genes:
- htpG (K7H06_11600): molecular chaperone HtpG [K04079]
